GDP-L-fucose biosynthesis via de novo pathway in Sphingobium quisquiliarum P25

Class: Nucleotide-sugar biosynthesis. Proteins placed by automatic annotation (unreviewed entries).

Sub-pathway: GDP-L-fucose from GDP-alpha-D-mannose
Step 2 of 2: GDP-L-fucose synthase (EC 1.1.1.271). Genes: fcl (L288_13895, T0GX06)
  GDP-beta-L-fucose + NADP(+) = GDP-4-dehydro-alpha-D-rhamnose + NADPH + H(+) [RHEA:18885]
